Protein translocation > peroxisome > PEX19 insertion system > membrane anchor component PEX3
Fragaria vesca, MapMan bin assignment (PLAZA 5.0)

Identifier: 23.4.2.2
Parent bin: Protein translocation > peroxisome > PEX19 insertion system

Genes assigned to this bin (1):
- FvH4_5g17050
